Arginine biosynthesis in Halapricum salinum CBA1105

Genome GCF_004799665.1 (Euryarchaeota); 11 of 12 orthologous groups present.

- ArgA, N-acetylglutamate synthase (COG1246; EC 2.3.1.1): DV733_RS06520 (WP_049995518.1, 157 aa), DV733_RS08405 (WP_049995118.1, 162 aa), DV733_RS12170 (WP_049994445.1, 157 aa), DV733_RS15650 (WP_049992912.1, 193 aa), DV733_RS16425 (WP_049993052.1, 152 aa)
  L-glutamate + acetyl-CoA = N-acetyl-L-glutamate + CoA + H(+)
- ArgB, N-acetylglutamate kinase (COG0548; EC 2.7.2.8): DV733_RS03355 (WP_049993782.1, 286 aa)
  N-acetyl-L-glutamate + ATP = N-acetyl-L-glutamyl 5-phosphate + ADP
- ArgC, N-acetyl-gamma-glutamylphosphate reductase (COG0002; EC 1.2.1.38): DV733_RS03360 (WP_049993783.1, 345 aa)
  N-acetyl-L-glutamate 5-semialdehyde + phosphate + NADP(+) = N-acetyl-L-glutamyl 5-phosphate + NADPH + H(+)
- ArgD, Acetylornithine aminotransferase (COG0160; EC 2.6.1.11): DV733_RS13675 (WP_049992551.1, 447 aa)
  N(2)-acetyl-L-ornithine + 2-oxoglutarate = N-acetyl-L-glutamate 5-semialdehyde + L-glutamate
- ArgD, Acetylornithine aminotransferase (COG4992; EC 2.6.1.11;EC 2.6.1.17): DV733_RS03350 (WP_049993781.1, 376 aa)
  N(2)-acetyl-L-ornithine + 2-oxoglutarate = N-acetyl-L-glutamate 5-semialdehyde + L-glutamate; N-succinyl-(2S,6S)-2,6-diaminopimelate + 2-oxoglutarate = (S)-2-succinylamino-6-oxoheptanedioate + L-glutamate
- ArgE, Acetylornithine deacetylase (COG0624; EC 3.5.1.16): DV733_RS01980 (WP_049993511.1, 361 aa), DV733_RS03345 (WP_049993780.1, 372 aa), DV733_RS14220 (WP_049992652.1, 357 aa)
  N(2)-acetyl-L-ornithine + H2O = L-ornithine + acetate
- CarA, Carbamoylphosphate synthase small subunit (COG0505; EC 6.3.5.5): DV733_RS10100 (WP_049994809.1, 348 aa)
  hydrogencarbonate + L-glutamine + 2 ATP + H2O = carbamoyl phosphate + L-glutamate + 2 ADP + phosphate + 2 H(+)
- CarB, Carbamoylphosphate synthase large subunit (COG0458; EC 6.3.5.5): DV733_RS09980 (WP_049994831.1, 1071 aa)
  hydrogencarbonate + L-glutamine + 2 ATP + H2O = carbamoyl phosphate + L-glutamate + 2 ADP + phosphate + 2 H(+)
- ArgF, Ornithine carbamoyltransferase (COG0078; EC 2.1.3.3): DV733_RS03340 (WP_049993779.1, 300 aa)
  carbamoyl phosphate + L-ornithine = L-citrulline + phosphate + H(+)
- ArgG, Argininosuccinate synthase (COG0137; EC 6.3.4.5): DV733_RS03380 (WP_049993787.1, 413 aa)
  L-citrulline + L-aspartate + ATP = 2-(N(omega)-L-arginino)succinate + AMP + diphosphate + H(+)
- ArgH, Argininosuccinate lyase (COG0165; EC 4.3.2.1): DV733_RS03375 (WP_049993786.1, 498 aa)
  2-(N(omega)-L-arginino)succinate = fumarate + L-arginine
Not found in this genome: ArgJ (COG1364)
